Alternate Carbon Metabolism in Desulfurispirillum indicum S5
Subsystem of EMBL GEMs Desulfurispirillum indicum S5, a genome-scale metabolic model of Desulfurispirillum indicum S5. It holds 36 reactions and 39 genes.
The model file names no subsystems; reactions are grouped by the subsystem or pathway that their identifiers have in BiGG, VMH, KEGG or MetaCyc, so a group may be only a fragment of its pathway.

reaction | equation | compartment | EC | gene rule | PMID
A5PISO: Arabinose-5-phosphate isomerase | D-Ribulose 5-phosphate <=> D-Arabinose 5-phosphate | cytosol | 5.3.1.13 | WP_013504826.1 | -
ACM6PH: N-acetylmuramate 6-phosphate hydrolase | N-acetylmuramate 6-phosphate + H2O => N-Acetyl-D-glucosamine 6-phosphate + D-Lactate | cytosol | 4.2.1.126 | - | -
ARABDI: L-fucose isomerase | D Arabinose <=> D-Ribulose | cytosol | 5.3.1.3 | WP_013506206.1 | -
CDGUNPD: 3,5-cyclic-nucleotide phosphodiesterase | H2O + Cyclic diguanosine monophosphate => H+ + 5-Phosphoguanylyl(3->5)guanosine | cytosol | - | WP_013504739.1 or WP_013504936.1 or WP_013505681.1 or WP_013505706.1 or WP_013505873.1 or WP_013506198.1 or WP_013506336.1 or WP_013506480.1 or WP_013506674.1 or WP_013507004.1 or WP_083805988.1 | -
CYTDH: Cytidine hydrolase | Cytidine + H2O => Cytosine + D-Ribose | cytosol | 3.2.2.8 | - | -
RBK: Ribokinase | ATP + D-Ribose => ADP + H+ + Alpha-D-Ribose 5-phosphate | cytosol | 2.7.1.15 | WP_013505715.1 | -
PPM: Phosphopentomutase | Alpha-D-Ribose 1-phosphate <=> Alpha-D-Ribose 5-phosphate | cytosol | 5.4.2, 5.4.2.2, 5.4.2.7 | WP_013504867.1 or WP_013506143.1 | -
FFSD: Beta-fructofuranosidase | H2O + Sucrose 6-phosphate => D-Fructose + D-Glucose 6-phosphate | cytosol | 3.2.1.26 | - | -
HEX7: Hexokinase (D-fructose:ATP) | ATP + D-Fructose => ADP + D-Fructose 6-phosphate + H+ | cytosol | 2.7.1.4 | WP_083806051.1 | -
MAN6PI: Mannose-6-phosphate isomerase | D-Mannose 6-phosphate <=> D-Fructose 6-phosphate | cytosol | 5.3.1.8 | WP_041726133.1 or WP_083805860.1 | -
PGMT: Phosphoglucomutase | D-Glucose 1-phosphate <=> D-Glucose 6-phosphate | cytosol | 5.4.2.5 | WP_013504867.1 or WP_013506143.1 or WP_013506835.1 | -
G3PD2: Glycerol-3-phosphate dehydrogenase (NADP) | Glycerol 3-phosphate + Nicotinamide adenine dinucleotide phosphate <=> Dihydroxyacetone phosphate + H+ + Nicotinamide adenine dinucleotide phosphate - reduced | cytosol | 1.1.1.94 | WP_013506429.1 | -
HPYRI: Hydroxypyruvate isomerase | Hydroxypyruvate <=> 2-Hydroxy-3-oxopropanoate | cytosol | 5.3.1.22 | - | -
HPYRRx: Hydroxypyruvate reductase (NADH) | H+ + Hydroxypyruvate + Nicotinamide adenine dinucleotide - reduced => (R)-Glycerate + Nicotinamide adenine dinucleotide | cytosol | 1.1.1.81 | WP_013505006.1 or WP_013506723.1 | -
HPYRRy: Hydroxypyruvate reductase (NADPH) | H+ + Hydroxypyruvate + Nicotinamide adenine dinucleotide phosphate - reduced => (R)-Glycerate + Nicotinamide adenine dinucleotide phosphate | cytosol | 1.1.1.81 | WP_013506723.1 | -
INOSR: Ketoinositol reductase | Myo-Inositol + Nicotinamide adenine dinucleotide phosphate <=> H+ + Nicotinamide adenine dinucleotide phosphate - reduced + 2-Inosose | cytosol | - | - | -
PACCOAL: Phenylacetate-CoA ligase | ATP + Coenzyme A + Phenylacetic acid => AMP + Phenylacetyl-CoA + Diphosphate | cytosol | 6.2.1.30 | WP_013505545.1 or WP_013505930.1 | -
PGLYCP: Phosphoglycolate phosphatase | 2-Phosphoglycolate + H2O => Glycolate + Phosphate | cytosol | 3.1.3.18 | WP_013505518.1 or WP_013506348.1 | -
GLYCTO2: Glycolate oxidase | Glycolate + Ubiquinone-8 => Glyoxylate + Ubiquinol-8 | cytosol | - | - | -
PMANM: Phosphomannomutase | D-Mannose 1-phosphate <=> D-Mannose 6-phosphate | cytosol | 5.4.2.8 | WP_013504867.1 or WP_013506143.1 or WP_013506812.1 | -
UDPG4E: UDPglucose 4-epimerase | UDPglucose <=> UDPgalactose | cytosol | 5.1.3.2 | WP_013506870.1 or WP_041725924.1 | -
UGLT: UDPglucose--hexose-1-phosphate uridylyltransferase | Alpha-D-Galactose 1-phosphate + UDPglucose <=> D-Glucose 1-phosphate + UDPgalactose | cytosol | 2.7.7.12 | WP_013506578.1 | -
VOR1b: 4-methyl-2-oxopentaoate dehydrogenase (ferredoxin) | 4-Methyl-2-oxopentanoate + Coenzyme A + Ferredoxin (oxidized form 4:2) <=> CO2 + H+ + Isovaleryl-CoA + Ferredoxin (reduced form 4:2) | cytosol | - | - | -
OCOAT2r: 3-oxoacid CoA-transferase (Succinyl-CoA: 3-methylbutanoate) | Succinyl-CoA + 3-Methylbutanoic acid <=> Succinate + Isovaleryl-CoA | cytosol | - | - | -
MCITL2: Methylisocitrate lyase | Methylisocitrate <=> Pyruvate + Succinate | cytosol | 4.1.3.30 | - | -
PPCSCT: Propanoyl-CoA: succinate CoA-transferase | Propanoyl-CoA + Succinate => Propionate (n-C3:0) + Succinyl-CoA | cytosol | 2.8.3.1 | WP_013505406.1 | -
ACCOAL: Acetate-CoA ligase (ADP-forming) | ATP + Coenzyme A + Propionate (n-C3:0) => ADP + Phosphate + Propanoyl-CoA | cytosol | 6.2.1.13 | - | -
MCITS: 2-methylcitrate synthase | H2O + Oxaloacetate + Propanoyl-CoA => 2-Methylcitrate + Coenzyme A + H+ | cytosol | 2.3.3.5 | WP_013506339.1 | -
MCITD: 2-methylcitrate dehydratase | 2-Methylcitrate => Cis-2-Methylaconitate + H2O | cytosol | 4.2.1.79 | - | -
MICITDr: 2-methylisocitrate dehydratase | Cis-2-Methylaconitate + H2O <=> Methylisocitrate | cytosol | 4.2.1.99 | WP_013505410.1 or WP_013507048.1 | -
PTA2: Phosphate acetyltransferase | Phosphate + Propanoyl-CoA => Coenzyme A + Propanoyl phosphate | cytosol | 2.3.1.8 | WP_013505670.1 | -
PPAKr: Propionate kinase | ADP + Propanoyl phosphate <=> ATP + Propionate (n-C3:0) | cytosol | 2.7.2.15 | WP_013505671.1 | -
MMM: Methylmalonyl-CoA mutase | Succinyl-CoA => (S)-Methylmalonyl-CoA | cytosol | - | WP_013506949.1 | -
MMCD: Methylmalonyl-CoA decarboxylase | H+ + (S)-Methylmalonyl-CoA => CO2 + Propanoyl-CoA | cytosol | 4.1.1.9 | - | -
MME: Methylmalonyl-CoA epimerase | (R)-Methylmalonyl-CoA <=> (S)-Methylmalonyl-CoA | cytosol | 5.1.99.1 | WP_013504935.1 | -
MMM2: Methylmalonyl-CoA mutase | Succinyl-CoA => (R)-Methylmalonyl-CoA | cytosol | 5.4.99.2 | WP_013506949.1 | -

Genes: WP_013504826.1, WP_013506206.1, WP_013504739.1, WP_013504936.1, WP_013505681.1, WP_013505706.1, WP_013505873.1, WP_013506198.1, WP_013506336.1, WP_013506480.1, WP_013506674.1, WP_013507004.1, WP_083805988.1, WP_013506429.1, WP_083806051.1, WP_013505006.1, WP_013506723.1, WP_041726133.1, WP_083805860.1, WP_013506339.1, WP_013505410.1, WP_013507048.1, WP_013504935.1, WP_013506949.1, WP_013505545.1, WP_013505930.1, WP_013505518.1, WP_013506348.1, WP_013504867.1, WP_013506143.1, WP_013506835.1, WP_013506812.1, WP_013505671.1, WP_013505406.1, WP_013505670.1, WP_013505715.1, WP_013506870.1, WP_041725924.1, WP_013506578.1